Organism: Otariodibacter oris. Proteins placed by automatic annotation (unreviewed entries).

Sub-pathway: AMP from IMP
Step 1 of 2: adenylosuccinate synthase (EC 6.3.4.4). Genes: purA (DES31_1424, A0A420XG38)
  IMP + L-aspartate + GTP = N(6)-(1,2-dicarboxyethyl)-AMP + GDP + phosphate + 2 H(+) [RHEA:15753]
Step 2 of 2: adenylosuccinate lyase (EC 4.3.2.2). Genes: DES31_0249 (A0A420XI55)
  (2S)-2-[5-amino-1-(5-phospho-beta-D-ribosyl)imidazole-4-carboxamido]succinate = 5-amino-1-(5-phospho-beta-D-ribosyl)imidazole-4-carboxamide + fumarate [RHEA:23920]
  N(6)-(1,2-dicarboxyethyl)-AMP = fumarate + AMP [RHEA:16853]

Pathway: AMP biosynthesis via de novo pathway (purine metabolism) in Otariodibacter oris.
